Na+-translocating NADH dehydrogenase in Bradyrhizobium japonicum USDA 6

Genome GCF_000284375.1 (Alphaproteobacteria); 1 of 7 orthologous groups present.

- NqrF, Na+-transporting NADH:ubiquinone oxidoreductase, subunit NqrF (COG2871; EC 7.2.1.1): BJ6T_RS29615 (WP_014496232.1, 346 aa)
  a ubiquinone + n Na(+)(in) + NADH + H(+) = a ubiquinol + n Na(+)(out) + NAD(+)
Not found in this genome: NqrA (COG1726), NqrB (COG1805), NqrC (COG2869), NqrD (COG1347), NqrE (COG2209), NqrM (COG2991)
